Urea degradation in Allobosea psychrotolerans

Class: Nitrogen metabolism. Proteins placed by automatic annotation (unreviewed entries).

Sub-pathway: CO(2) and NH(3) from urea (urease route)
Step 1 of 1: urease (EC 3.5.1.5). Genes: ureC (CYD53_113152, A0A2S4M2T5), ureB (CYD53_113148, A0A2S4M302)
  urea + 2 H2O + H(+) = hydrogencarbonate + 2 NH4(+) [RHEA:20557]
